Reactions with no subsystem in Coprococcus eutactus ERR1203946
Subsystem of AGORA2 Coprococcus eutactus ERR1203946, a genome-scale metabolic model of Coprococcus eutactus ERR1203946, version 2.01. It holds 4 reactions and 7 genes.

1. ATP synthase (four protons for one ATP), EC 3.6.3.14
   ADP [cytosol] + 4 proton [extracellular space] + hydrogenphosphate [cytosol] -> ATP [cytosol] + Water [cytosol] + 3 proton [cytosol]
   Genes: ERR1203946.contigs.RAST.CDS.2104 and ERR1203946.contigs.RAST.CDS.2105 and ERR1203946.contigs.RAST.CDS.2102 and unknown genes and ERR1203946.contigs.RAST.CDS.2103 and unknown gene and ERR1203946.contigs.RAST.CDS.2101 and unknown gene

2. cytochrome oxidase bd (ubiquinol-8: 2 protons), EC 1.10.3.14
   2 proton [cytosol] + 0.5 O2 [cytosol] + Ubiquinol-8 [cytosol] -> Water [cytosol] + 2 proton [extracellular space] + Ubiquinone-8 [cytosol]
   Genes: unknown gene and ERR1203946.contigs.RAST.CDS.1030 and ERR1203946.contigs.RAST.CDS.1029 and unknown genes

3. hydrogen:ferredoxin oxidoreductase, EC 1.12.7.2
   Reduced ferredoxin -> Oxidized ferredoxin + Hydrogen  (cytosol)

4. bio1
   0.0030965 10-Formyltetrahydrofolate + 0.0030965 2-Demethylmenaquinone 8 + 0.0030965 5-Methyltetrahydrofolate + 0.0030965 acyl carrier protein + 0.025011 Peptidoglycan polymer (n subunits) + 0.0030965 Adenosylcobalamin + 0.42793 L-alanine + 0.0030965 S-Adenosyl-L-methionine + 0.2467 L-arginine + 0.20083 L-asparagine + 0.20083 L-aspartate + 40.1102 ATP + 0.0030965 calcium(2+) + 0.0030965 Chloride + 0.010648 cardiolipin (tetraoctadecanoyl, n-C18:0) + 0.010648 cardiolipin (14-methyl-hexadecanoyl, anteiso-C17) + 0.010648 cardiolipin (15-methyl-hexadecanoyl, iso-C17) + 0.0030965 Coenzyme A + 0.0030965 Co2+ + 0.084104 CTP + 0.0030965 Cu2+ + 0.076147 L-cysteine + 0.018022 dATP + 0.014021 dCTP + 0.014021 dGTP + DNA replication + 0.018022 dTTP + 0.0030965 Flavin adenine dinucleotide oxidized + 0.0030965 Fe2+ + 0.0030965 Fe3+ + 0.21909 L-glutamine + 0.21909 L-glutamate + 0.50987 Glycine + 0.001806 glycerol teichoic acid (n=45), linked, unsubstituted + 0.001806 glycerol teichoic acid (n=45), linked, D-ala substituted + 0.001806 glycerol teichoic acid (n=45), linked, glucose substituted + 0.0030965 Reduced glutathione + 0.13541 GTP + 35.5403 Water + 0.079264 L-histidine + 0.2418 L-isoleucine + 0.0030965 potassium + 0.37539 L-leucine + 0.28544 L-lysine + 0.1278 L-methionine + 0.0030965 magnesium + 0.0030965 Mn2+ + 0.0030965 Menaquinone 8 + 0.0030965 Nicotinamide adenine dinucleotide + 0.0030965 Nicotinamide adenine dinucleotide phosphate + 0.010648 phosphatidylethanolamine (dioctadecanoyl, n-C18:0) + 0.010648 Phosphatidylethanolamine (14-methyl-hexadecanoyl, anteiso-C17) + 0.010648 Phosphatidylethanolamine (15-methyl-hexadecanoyl, iso-C17) + 0.010648 Phosphatidylglycerol (dioctadecanoyl, n-C18:0) + 0.010648 Phosphatidylglycerol (14-methyl-hexadecanoyl, anteiso-C17) + 0.010648 Phosphatidylglycerol (15-methyl-hexadecanoyl, iso-C17) + 0.15452 L-phenylalanine + 0.0030965 Protoheme + 0.18435 L-proline + Protein biosynthesis + 0.0030965 Putrescine + 0.0030965 Pyridoxal 5-phosphate + 0.0030965 Ubiquinone-8 + 0.0030965 Riboflavin + RNA transcription + 0.17946 L-serine + 0.0030965 Siroheme + 0.0030965 sulfate + 0.0030965 Spermidine + 0.001885 minor teichoic acid (acetylgalactosamine glucose phosphate, n=30) + 0.0030965 5,6,7,8-Tetrahydrofolate + 0.0030965 Thiamine diphosphate + 0.21107 L-threonine + 0.047202 L-tryptophan + 0.12068 L-tyrosine + 0.025011 Undecaprenyl diphosphate + 0.090832 UTP + 0.35223 L-valine + 0.0030965 Zinc -> 0.025011 Peptidoglycan polymer (n-1 subunits) + 40 ADP + 0.0030965 apoprotein + Produced biomass + 0.0030965 Cobinamide + 0.0030965 5,6-Dimethylbenzimidazole + 40 proton + 39.9969 hydrogenphosphate + 0.48461 Diphosphate  (cytosol)